Organism: Mandrillus leucophaeus. Proteins placed by automatic annotation (unreviewed entries).

Sub-pathway: UDP-alpha-D-glucuronate from UDP-alpha-D-glucose
Step 1 of 1: UDP-glucose 6-dehydrogenase (EC 1.1.1.22). Genes: ENSMLEG00000039275.1 (A0A2K5ZQY6)
  UDP-alpha-D-glucose + 2 NAD(+) + H2O = UDP-alpha-D-glucuronate + 2 NADH + 3 H(+) [RHEA:23596]

Pathway: UDP-alpha-D-glucuronate biosynthesis (nucleotide-sugar biosynthesis) in Mandrillus leucophaeus.
